Organism: Rhizopus microsporus ATCC 52813. Proteins placed by automatic annotation (unreviewed entries).

Member: tetrahydrofolate synthase (EC 6.3.2.17). Genes: RHIMIDRAFT_197661 (A0A2G4T524)
  (6S)-5,6,7,8-tetrahydrofolyl-(gamma-L-Glu)(n) + L-glutamate + ATP = (6S)-5,6,7,8-tetrahydrofolyl-(gamma-L-Glu)(n+1) + ADP + phosphate + H(+) [RHEA:10580]
Member: dihydrofolate synthase (EC 6.3.2.12). Genes: RHIMIDRAFT_240365 (A0A2G4SLP6)
  7,8-dihydropteroate + L-glutamate + ATP = 7,8-dihydrofolate + ADP + phosphate + H(+) [RHEA:23584]

Pathway: tetrahydrofolylpolyglutamate biosynthesis (cofactor biosynthesis) in Rhizopus microsporus ATCC 52813.
